L-serine biosynthesis in Amphritea japonica ATCC BAA-1530

Class: Amino-acid biosynthesis. Proteins placed by automatic annotation (unreviewed entries).

Sub-pathway: L-serine from 3-phospho-D-glycerate
Step 1 of 3: phosphoglycerate dehydrogenase (EC 1.1.1.95); 2-oxoglutarate reductase (EC 1.1.1.399). Genes: serA (AMJAP_0281, A0A7R6SR87)
  (2R)-3-phosphoglycerate + NAD(+) = 3-phosphooxypyruvate + NADH + H(+) [RHEA:12641]
  (R)-2-hydroxyglutarate + NAD(+) = 2-oxoglutarate + NADH + H(+) [RHEA:49612]
Step 2 of 3: phosphoserine transaminase (EC 2.6.1.52). Genes: serC (AMJAP_0778, A0A7R6PFA3)
  O-phospho-L-serine + 2-oxoglutarate = 3-phosphooxypyruvate + L-glutamate [RHEA:14329]
  4-(phosphooxy)-L-threonine + 2-oxoglutarate = (R)-3-hydroxy-2-oxo-4-phosphooxybutanoate + L-glutamate [RHEA:16573]
Step 3 of 3: phosphoserine phosphatase (EC 3.1.3.3). Genes: serB (AMJAP_2949, A0A7R6STQ0)
  O-phospho-L-serine + H2O = L-serine + phosphate [RHEA:21208]
  O-phospho-D-serine + H2O = D-serine + phosphate [RHEA:24873]
